MapMan bin: Nutrient uptake > metal homeostasis > iron > long-distance iron transport > metal chelator nicotianamine transporter (TCR)
Species: Zoysia japonica ssp. nagirizaki
Database: MapMan bin assignment (PLAZA 5.0)
Identifier: 25.4.2.5.3
Parent bin: Nutrient uptake > metal homeostasis > iron > long-distance iron transport

Genes assigned to this bin (5):
- Zjn_sc00007.1.g09750.1.sm.mkhc
- Zjn_sc00028.1.g02460.1.sm.mkhc
- Zjn_sc00053.1.g01190.1.am.mk
- Zjn_sc00102.1.g00760.1.am.mk
- Zjn_sc00102.1.g00770.1.sm.mk
